Tp2g29360 targets
Thellungiella parvula, PlantRegMap

Method: promoter scan with the factor's binding motif, no further support

Genes with the motif in their promoter (174):
Tp7g03690, Tp7g33310, Tp5g32470, Tp2g13050, Tp7g04510, Tp4g12310, Tp6g16870, Tp4g25100, Tp2g10800, Tp4g10010, Tp1g15270, Tp2g24680, Tp7g08460, Tp7g00710, Tp5g10790, Tp5g35630, Tp5g17450, Tp4g25880, Tp6g34780, Tp1g04590, Tp5g34510, Tp6g04910, Tp6g37930, Tp4g03990, Tp2g08820,
Tp7g35090, Tp1g06030, Tp7g08160, Tp1g15400, Tp3g28850, Tp1g40600, Tp7g15360, Tp6g18480, Tp2g04160, Tp5g08140, Tp3g04510, Tp2g24350, Tp4g18150, Tp5g06720, Tp6g18680, Tp3g31630, Tp2g26490, Tp6g27630, Tp4g19470, Tp3g16270, Tp2g12330, Tp3g20990, Tp5g30740, Tp6g21550, Tp3g21770,
Tp1g12010, Tp7g23870, Tp4g12300, Tp7g31200, Tp7g25690, Tp3g23190, Tp1g27340, Tp5g01520, Tp2g05090, Tp4g02830, Tp7g26750, Tp6g07260, Tp5g02110, Tp6g13640, Tp2g20650, Tp5g07610, Tp6g08200, Tp1g20260, Tp7g29960, Tp2g01270, Tp2g21830, Tp7g12480, Tp7g11850, Tp2g21790, Tp4g10630,
Tp1g29140, Tp5g05240, Tp7g36090, Tp6g35990, Tp1g14790, Tp5g25890, Tp5g05250, Tp7g24910, Tp4g16830, Tp4g15760, Tp4g11380, Tp2g21240, Tp7g00230, Tp5g15750, Tp7g08270, Tp6g40880, Tp6g11760, Tp3g17560, Tp4g21020, Tp4g26550, Tp3g26260, Tp1g17980, Tp1g32600, Tp1g28550, Tp7g33030,
Tp7g12080, Tp5g14270, Tp3g29950, Tp4g04450, Tp3g01900, Tp6g28910, Tp1g40890, Tp6g32170, Tp5g09010, Tp6g04160, Tp3g03300, Tp4g10410, Tp3g21170, Tp7g11990, Tp5g34690, Tp2g04870, Tp6g00900, Tp1g36200, Tp1g08730, Tp1g36190, Tp3g31700, Tp5g03060, Tp3g05670, Tp4g21760, Tp5g15450,
Tp1g30260, Tp3g06180, Tp5g08090, Tp6g12330, Tp6g24890, Tp2g15920, Tp7g13210, Tp7g25510, Tp5g21180, Tp6g36500, Tp6g14210, Tp3g30040, Tp1g21720, Tp5g07420, Tp1g23510, Tp5g11820, Tp7g34900, Tp2g28050, Tp3g04500, Tp6g35690, Tp2g21880, Tp7g30700, Tp5g33550, Tp7g20690, Tp2g23990,
Tp5g16610, Tp1g22470, Tp3g21780, Tp7g00240, Tp6g14230, Tp2g20510, Tp6g03240, Tp6g11350, Tp1g14960, Tp2g27630, Tp3g09470, Tp7g11560, Tp2g01730, Tp4g03100, Tp3g23060, Tp1g13220, Tp5g12020, Tp3g33080, Tp7g23910, Tp3g32760, Tp2g12680, Tp6g07880, Tp6g06260, Tp6g04920
